Pathway: Other types of O-glycan biosynthesis - Pantherophis guttatus (corn snake)
KEGG pathway pgut00514
Organism: Pantherophis guttatus (corn snake) (Eukaryotes > Animals > Reptiles > Squamata)
Genes are placed on KEGG's reference pathway by orthology. The organism may not use every step.
Class: Metabolism > Glycan biosynthesis and metabolism

## Reactions
UDP-alpha-D-galactose + Procollagen 5-hydroxy-L-lysine <=> UDP + 5-(D-Galactosyloxy)-L-lysine-procollagen (R03380, EC 2.4.1.50). Catalysed by collagen beta-1,O-galactosyltransferase: COLGALT2 (117661110), COLGALT1 (117666608); lysyl hydroxylase/galactosyltransferase/glucosyltransferase: PLOD3 (117679687).
UDP-glucose + 5-(D-Galactosyloxy)-L-lysine-procollagen <=> UDP + 1,2-D-Glucosyl-5-D-(galactosyloxy)-L-lysine-procollagen (R04491, EC 2.4.1.66). Catalysed by lysyl hydroxylase/galactosyltransferase/glucosyltransferase: PLOD3.
UDP-N-acetyl-D-galactosamine + [Protein]-L-serine <=> UDP + Tn antigen (R05907, EC 2.4.1.41). Catalysed by polypeptide N-acetylgalactosaminyltransferase: GALNT7 (117654594), GALNTL6 (117654598), GALNT11 (117654791), GALNT10 (117654908), GALNT12 (117662434), GALNT6 (117662700), GALNT1 (117664902), GALNT18 (117665336), GALNT16 (117665582), GALNT17 (117667458), GALNT13 (117670235), GALNT5 (117670355), GALNT3 (117671038), GALNT14 (117671782), GALNT2 (117672012), GALNT4 (117673244), GALNT8 (117675219), GALNT9 (117676390).
UDP-D-galactose + Tn antigen <=> UDP + Thomsen-Friedenreich antigen (R05908, EC 2.4.1.122). Catalysed by glycoprotein-N-acetylgalactosamine 3-beta-galactosyltransferase: C1GALT1 (117655262), 117666500; C1GALT1-specific chaperone 1: C1GALT1C1 (117670607).
Dolichyl phosphate D-mannose + [Protein]-L-serine <=> Dolichyl phosphate + G13027 (R07620, EC 2.4.1.109). Catalysed by dolichyl-phosphate-mannose-protein mannosyltransferase: POMT1 (117659524), POMT2 (117665860).
UDP-D-xylose + G13051 <=> UDP + G03532 (R09290, EC 2.4.2.42). Catalysed by UDP-D-xylose:beta-D-glucoside alpha-1,3-D-xylosyltransferase: GXYLT1 (117656184), GXYLT2 (117678995).
GDP-L-fucose + [Protein]-L-serine <=> GDP + G13052 (R09295, EC 2.4.1.221). Catalysed by peptide-O-fucosyltransferase: POFUT1 (117657237).
UDP-N-acetyl-D-glucosamine + G13052 <=> UDP + G13053 (R09296, EC 2.4.1.222). Catalysed by fringe: RFNG (117663058), LFNG (117677573).
CMP-N-acetylneuraminate + G13054 <=> CMP + G05914 (R09297, EC 2.4.3.6). Catalysed by N-acetyllactosaminide alpha-2,3-sialyltransferase (sialyltransferase 6): ST3GAL3 (117664098).
CMP-N-acetylneuraminate + G13054 <=> CMP + G10982 (R09298, EC 2.4.3.1). Catalysed by beta-galactoside alpha-2,6-sialyltransferase (sialyltransferase 1): 117667611, ST6GAL1 (117678419); beta-galactoside alpha-2,6-sialyltransferase (sialyltransferase 2): ST6GAL2 (117666699).
UDP-D-galactose + G13053 <=> UDP + G13054 (R09299, EC 2.4.1.-). Catalysed by beta-1,4-galactosyltransferase 1: B4GALT1 (117661724); beta-1,4-galactosyltransferase 2: B4GALT2 (117664107); beta-1,4-galactosyltransferase 3: B4GALT3 (117659979), 117662142, 117669303.
UDP-N-acetyl-D-glucosamine + [Protein]-L-serine <=> UDP + G12573 (R09304, EC 2.4.1.255). Catalysed by protein O-GlcNAc transferase: OGT (117679618); EGF domain-specific O-GlcNAc transferase: EOGT (117679014).
UDP-D-glucose + [Protein]-L-serine <=> UDP + G13051 (R09315, EC 2.4.1.376). Catalysed by EGF-domain serine glucosyl/xylosyltransferase: POGLUT1 (117663818).
UDP-D-glucose + G13052 <=> UDP + G10981 (R09316, EC 2.4.1.-). Catalysed by UDP-glucose:O-linked fucose beta-1,3-glucosyltransferase: B3GLCT (117661858).
UDP-D-xylose + G03532 <=> UDP + G10913 (R12637, EC 2.4.2.62). Catalysed by xylosyl alpha-1,3-xylosyltransferase: XXYLT1 (117669841).

## Other genes on the map
POFUT3 (117661637): alpha-(1,3)-fucosyltransferase 10 [K09669; EC 2.4.1.221]
POFUT4 (117676097): alpha-(1,3)-fucosyltransferase 11 [K11257; EC 2.4.1.221]
